Organism: Orchesella cincta. Proteins placed by automatic annotation (unreviewed entries).

Sub-pathway: CTP from cytidine
Step 1 of 3: uridine/cytidine kinase (EC 2.7.1.48). Genes: Ocin01_08238 (A0A1D2MZM3)
  uridine + ATP = UMP + ADP + H(+) [RHEA:16825]
  cytidine + ATP = CMP + ADP + H(+) [RHEA:24674]
Step 1 of 3: uridine/cytidine kinase (EC 2.7.1.48). Genes: Ocin01_14458 (A0A1D2MGV9)
  cytidine + ATP = CMP + ADP + H(+) [RHEA:24674]
  uridine + ATP = UMP + ADP + H(+) [RHEA:16825]

Pathway: CTP biosynthesis via salvage pathway (pyrimidine metabolism) in Orchesella cincta.
